One subsystem of EMBL GEMs Fodinicurvata sediminis DSM 21159, a genome-scale metabolic model of Fodinicurvata sediminis DSM 21159: 3 reactions.
The model file names no subsystems; reactions are grouped by the subsystem or pathway that their identifiers have in BiGG, VMH, KEGG or MetaCyc, so a group may be only a fragment of its pathway.

reaction | equation | compartment | EC | gene rule | PMID
FmnRD dependent monooxygenase  methanesulfonate | Methanesulfonate + O2 + Flavin mononucleotide reduced -> Formaldehyde + FMN + H+ + H2O + Sulfite | cytosol | - | - | -
FMN dependent monooxygenase  hexanesulfonate | O2 + Flavin mononucleotide reduced + Hexanesulfonate -> FMN + H+ + H2O + Sulfite + Hexanal | cytosol | - | - | -
FMN dependent monooxygenase  taurine | O2 + Taurine + Flavin mononucleotide reduced -> FMN + H+ + H2O + Sulfite + Aminoacetaldehyde | cytosol | - | - | -

Subsystem: Phosphate and sulfur